Pathway: Pyruvate metabolism - Xenia sp. Carnegie-2017 (soft corals)
KEGG pathway xen00620
Organism: Xenia sp. Carnegie-2017 (soft corals) (Eukaryotes > Animals > other Eumetazoa > Cnidarians)
The steps and any description are KEGG's general ones. This genome's genes are matched to them by orthology.
Class: Metabolism > Carbohydrate metabolism

Pyruvate oxidation, pyruvate => acetyl-CoA (module M00307, complete in this genome):
1. Pyruvate + Thiamin diphosphate => 2-(alpha-Hydroxyethyl)thiamine diphosphate. Pyruvate + Thiamin diphosphate <=> 2-(alpha-Hydroxyethyl)thiamine diphosphate + CO2 (R00014, EC 1.2.4.1). Catalysed by pyruvate dehydrogenase E1 component subunit alpha: 124441807; pyruvate dehydrogenase E1 component subunit beta: 124434163.
2. 2-(alpha-Hydroxyethyl)thiamine diphosphate + Enzyme N6-(lipoyl)lysine <=> [Dihydrolipoyllysine-residue acetyltransferase] S-acetyldihydrolipoyllysine + Thiamin diphosphate (R03270, EC 1.2.4.1). Catalysed by pyruvate dehydrogenase E1 component subunit alpha: 124441807; pyruvate dehydrogenase E1 component subunit beta: 124434163.
3. [Dihydrolipoyllysine-residue acetyltransferase] S-acetyldihydrolipoyllysine <=> Acetyl-CoA + Enzyme N6-(dihydrolipoyl)lysine. Acetyl-CoA + Enzyme N6-(dihydrolipoyl)lysine <=> CoA + [Dihydrolipoyllysine-residue acetyltransferase] S-acetyldihydrolipoyllysine (R02569, EC 2.3.1.12). Catalysed by pyruvate dehydrogenase E2 component (dihydrolipoyllysine-residue acetyltransferase): 124435698, 124455462, 124457553.
  Alternative to steps 1-3: Pyruvate => Acetyl-CoA. Pyruvate + CoA + NAD+ <=> Acetyl-CoA + CO2 + NADH + H+ (R00209, EC 1.2.1.104). Catalysed by pyruvate dehydrogenase E1 component subunit alpha: 124441807; pyruvate dehydrogenase E1 component subunit beta: 124434163; dihydrolipoyl dehydrogenase: 124445064; pyruvate dehydrogenase E2 component (dihydrolipoyllysine-residue acetyltransferase): 124435698, 124455462, 124457553.
4. Enzyme N6-(dihydrolipoyl)lysine <=> Enzyme N6-(lipoyl)lysine. Enzyme N6-(dihydrolipoyl)lysine + NAD+ <=> Enzyme N6-(lipoyl)lysine + NADH + H+ (R07618, EC 1.8.1.4). Catalysed by dihydrolipoyl dehydrogenase: 124445064.

Further reactions:
  (S)-Malate <=> Pyruvate + CO2. (S)-Malate + NADP+ <=> Pyruvate + CO2 + NADPH + H+ (R00216, EC 1.1.1.40). Catalysed by malate dehydrogenase (oxaloacetate-decarboxylating)(NADP+): 124442367.
  Oxaloacetate <=> (S)-Malate. (S)-Malate + NAD+ <=> Oxaloacetate + NADH + H+ (R00342, EC 1.1.1.37). Catalysed by malate dehydrogenase: 124442753; malate dehydrogenase: 124435551, 124449322.
  Phosphoenolpyruvate => Pyruvate. ATP + Pyruvate <=> ADP + Phosphoenolpyruvate (R00200, EC 2.7.1.40). Catalysed by pyruvate kinase: 124450738.
  Acetyl phosphate => Acetate. Acetyl phosphate + H2O <=> Acetate + Orthophosphate (R00317, EC 3.6.1.7). Catalysed by acylphosphatase: 124453360.
  Acetate <=> Acetyl adenylate. ATP + Acetate <=> Diphosphate + Acetyl adenylate (R00316, EC 6.2.1.1). Catalysed by acetyl-CoA synthetase: 124445063, 124441301.
  Acetyl adenylate <=> Acetyl-CoA. Acetyl adenylate + CoA <=> AMP + Acetyl-CoA (R00236, EC 6.2.1.1). Catalysed by acetyl-CoA synthetase: 124445063, 124441301.
  Acetyl-CoA => Acetoacetyl-CoA. 2 Acetyl-CoA <=> CoA + Acetoacetyl-CoA (R00238, EC 2.3.1.9). Catalysed by acetyl-CoA C-acetyltransferase: 124442000, 124443083.
  Acetyl-CoA => (S)-Malate. (S)-Malate + CoA <=> Acetyl-CoA + H2O + Glyoxylate (R00472, EC 2.3.3.9). Catalysed by malate synthase: 124435439.
  Pyruvate => Oxaloacetate. ATP + Pyruvate + HCO3- <=> ADP + Orthophosphate + Oxaloacetate (R00344, EC 6.4.1.1). Catalysed by pyruvate carboxylase: 124441973.
  Acetyl-CoA => Malonyl-CoA. ATP + Acetyl-CoA + HCO3- <=> ADP + Orthophosphate + Malonyl-CoA (R00742, EC 6.4.1.2). Catalysed by acetyl-CoA carboxylase / biotin carboxylase 1: 124438144.
  Phosphoenolpyruvate => Pyruvate. Nucleoside triphosphate + Pyruvate <=> NDP + Phosphoenolpyruvate (R02320, EC 2.7.1.40). Catalysed by pyruvate kinase: 124450738.
  Oxaloacetate <=> Phosphoenolpyruvate. GTP + Oxaloacetate <=> GDP + Phosphoenolpyruvate + CO2 (R00431, EC 4.1.1.32). Catalysed by phosphoenolpyruvate carboxykinase (GTP): 124437646.
  Oxaloacetate <=> Phosphoenolpyruvate. ITP + Oxaloacetate <=> IDP + Phosphoenolpyruvate + CO2 (R00726, EC 4.1.1.32). Catalysed by phosphoenolpyruvate carboxykinase (GTP): 124437646.
  (S)-Malate <=> Fumarate. (S)-Malate <=> Fumarate + H2O (R01082, EC 4.2.1.2). Catalysed by fumarate hydratase, class II: 124440941.
  Ethanol <=> Acetaldehyde. Ethanol + NADP+ <=> Acetaldehyde + NADPH + H+ (R00746, EC 1.1.1.2). Catalysed by alcohol dehydrogenase (NADP+): 124444971, 124441940, 124442542.
  Acetaldehyde <=> Acetate. Acetaldehyde + NAD+ + H2O <=> Acetate + NADH + H+ (R00710, EC 1.2.1.3). Catalysed by aldehyde dehydrogenase (NAD+): 124445547, 124445759, 124438436, 124452954; aldehyde dehydrogenase family 9 member A1: 124439653; aldehyde dehydrogenase family 7 member A1: 124450242.
  Ethanol <=> Acetaldehyde. Ethanol + NAD+ <=> Acetaldehyde + NADH + H+ (R00754, EC 1.1.1.1). Catalysed by S-(hydroxymethyl)glutathione dehydrogenase / alcohol dehydrogenase: 124455580.
  (R)-S-Lactoylglutathione => (R)-Lactate. (R)-S-Lactoylglutathione + H2O <=> Glutathione + (R)-Lactate (R01736, EC 3.1.2.6). Catalysed by hydroxyacylglutathione hydrolase: 124448154.
  (R)-S-Lactoylglutathione <=> Methylglyoxal. (R)-S-Lactoylglutathione <=> Glutathione + Methylglyoxal (R02530, EC 4.4.1.5). Catalysed by lactoylglutathione lyase: 124443007.

Compounds on the reference map, across all species:
Pyruvate; Acetyl-CoA; Acetate; Oxaloacetate; Succinate; Formate; Thiamin diphosphate; Phosphoenolpyruvate; Malonyl-CoA; Acetaldehyde; Fumarate; (S)-Malate; (S)-Lactate; Acetyl phosphate; (R)-Lactate; Acetoacetyl-CoA; (S)-Lactaldehyde; Ethanol; Methylglyoxal; (R)-Lactaldehyde; (R)-2-Hydroxybutane-1,2,4-tricarboxylate; (R)-2-Ethylmalate; alpha-Isopropylmalate; Acetylenedicarboxylate; (R)-S-Lactoylglutathione; 2-Hydroxyethylenedicarboxylate; 2-(alpha-Hydroxyethyl)thiamine diphosphate; Acetyl adenylate; 2-Propylmalate; Enzyme N6-(lipoyl)lysine; Enzyme N6-(dihydrolipoyl)lysine; [Dihydrolipoyllysine-residue acetyltransferase] S-acetyldihydrolipoyllysine

Modules complete in this genome:
  Pyruvate oxidation, pyruvate => acetyl-CoA (M00307)

Related pathways:
  Glycolysis / Gluconeogenesis; Citrate cycle (TCA cycle); Fatty acid biosynthesis; Alanine, aspartate and glutamate metabolism; Glycine, serine and threonine metabolism; Valine, leucine and isoleucine biosynthesis; Glyoxylate and dicarboxylate metabolism; Propanoate metabolism; Butanoate metabolism; Nicotinate and nicotinamide metabolism
